fatty acid beta-oxidation V (unsaturated, odd number, di-isomerase-dependent)

Organism: Hordeum vulgare subsp. vulgare
Source: BarleyCyc enzyme list, placed on PMN pathways by enzyme name (computationally predicted pathway/genome database)

Reactions in order:
1. a (5Z)-alkan-5-enoyl-CoA + dioxygen => a (2E,5Z)-alka-2,5-dienoyl-CoA + hydrogen peroxide (EC 1.3.3.6; RXN-12518)
   enzyme: fatty-acyl coenzyme A oxidase, encoded by HORVU.MOREX.r3.7HG0634850
2. a (2E,5Z)-alka-2,5-dienoyl-CoA <=> a (3E,5Z)-alka-3,5-dienoyl-CoA (EC 5.3.3.8; RXN-12519)
   no enzyme is linked to this step in the database
3. a (3E,5Z)-alka-3,5-dienoyl-CoA => a (2E,4E)-2,4-dienoyl-CoA (EC 5.3.3.21; RXN-12520)
   enzyme: Delta3,5-Delta2,4-dienoyl-CoA isomerase, encoded by HORVU.MOREX.r3.3HG0311690
4. a (2E,4E)-2,4-dienoyl-CoA + NADPH => a (3E)-3-enoyl-CoA + NADP+ (EC 1.3.1.34; RXN-12521)
   no enzyme is linked to this step in the database
5. a (3E)-3-enoyl-CoA <=> a (2E)-2-enoyl-CoA (EC 5.3.3.8; RXN-7836)
   enzyme: enoyl-CoA isomerase, encoded by HORVU.MOREX.r3.1HG0023680, HORVU.MOREX.r3.1HG0029470, HORVU.MOREX.r3.2HG0163390, HORVU.MOREX.r3.6HG0563110, HORVU.MOREX.r3.1HG0082250, HORVU.MOREX.r3.1HG0060700, HORVU.MOREX.r3.3HG0243160, HORVU.MOREX.r3.3HG0243170, HORVU.MOREX.r3.3HG0231090, HORVU.MOREX.r3.3HG0232840

Genes (12): HORVU.MOREX.r3.7HG0634850, HORVU.MOREX.r3.3HG0311690, HORVU.MOREX.r3.1HG0023680, HORVU.MOREX.r3.1HG0029470, HORVU.MOREX.r3.2HG0163390, HORVU.MOREX.r3.6HG0563110, HORVU.MOREX.r3.1HG0082250, HORVU.MOREX.r3.1HG0060700, HORVU.MOREX.r3.3HG0243160, HORVU.MOREX.r3.3HG0243170, HORVU.MOREX.r3.3HG0231090, HORVU.MOREX.r3.3HG0232840

Identifier: PWY-6837
Pathway class: Fatty Acid Degradation
Linked pathways: a (2E)-2-enoyl-CoA -> fatty acid β-oxidation (peroxisome); a (5Z)-alkan-5-enoyl-CoA -> fatty acid β-oxidation (peroxisome)
Evidence in the reference record: computational

Summary (from the reference record of this pathway):
This is an alternative degradation route of fatty acids with cis-double bonds on odd-number carbons, for example, oleate, that was proposed after the identification of a delta3,5-delta2,4-dienoyl-CoA isomerase from yeast [PMID 10455114]. The physiological role of the yeast DCI1 however remains unclear since yeast mutants with a deletion in DCI1 showed no deficiency in utilization of oleate [PMID 10455114]. Later, this pathway was thought to be present in Arabidopsis based on the identification of the Arabidopsis DCI1 [PMID 16040662, 17434787]. No genetics data are available for the Arabidopsis DCI1 thus its physiological role in fatty acid degradation is still unclear. In this pathway, unsaturated fatty acids with cis-double bonds on odd-number carbons (i.e. a double bond on the 9th position in the case of oleate) are converted to cis-5-enoyl-CoA after two rounds of core beta oxidation cycle. Instead of continuing for another round of core beta-oxidation cycle which would yield cis-3-enoyl-CoA to enter fatty acid β-oxidation III (unsaturated, odd number), cis-5-enoyl-CoA once being oxidized to trans-2,cis-5-dienoyl-CoA exits the core beta oxidation. It is converted to trans-3,cis-5-dienoyl-CoA by delta3,delta2-enoyl-CoA isomerase. Trans-3,cis-5-dienoyl-CoA is then converted by the di-isomerase delta3,5-delta2,4-dienoyl-CoA isomerase to trans-2,trans-4-dienoyl-CoA. The latter is further converted to trans-3-enoyl-CoA by 2,4-dienoyl-CoA reductase. Finally, trans-3-enoyl-CoA is converted to trans-2-enoyl-CoA to reenter core beta oxidation for complete degradation.
